EMBL GEMs Nitrosomonas ureae Nm10: Glycine and Serine Metabolism
Organism: Nitrosomonas ureae Nm10
7 reactions and 10 genes.
The model file names no subsystems; reactions are grouped by the subsystem or pathway that their identifiers have in BiGG, VMH, KEGG or MetaCyc, so a group may be only a fragment of its pathway.

1. Glycerate kinase, EC 2.7.1.31
   ATP + (R)-Glycerate → D-Glycerate 2-phosphate + ADP + H+  (cytosol)
   Genes: WP_062557892.1

2. Phosphoglycerate dehydrogenase, EC 1.1.1.95
   3-Phospho-D-glycerate + NAD+ → 3-Phosphohydroxypyruvate + H+ + NADH  (cytosol)
   Genes: WP_062557856.1 or WP_062560158.1

3. Phosphoserine transaminase, EC 2.6.1.52
   3-Phosphohydroxypyruvate + L-Glutamate → 2-Oxoglutarate + O-Phospho-L-serine  (cytosol)
   Genes: WP_062558923.1

4. Phosphoserine phosphatase (L-serine), EC 3.1.3.3
   H2O + O-Phospho-L-serine → Phosphate + L-Serine  (cytosol)
   Genes: WP_062557874.1 or WP_062559107.1

5. Glycine hydroxymethyltransferase, reversible, EC 2.1.2.1
   L-Serine + 5,6,7,8-Tetrahydrofolate ⇌ Glycine + H2O + 5,10-Methylenetetrahydrofolate  (cytosol)
   Genes: WP_062558499.1

6. Glycine C-acetyltransferase, EC 2.3.1.37
   Acetyl-CoA + Glycine ⇌ L-2-Amino-3-oxobutanoate + CoA  (cytosol)
   Genes: WP_062558189.1

7. L-serine deaminase, EC 4.3.1.19
   L-Serine → Ammonium + Pyruvate  (cytosol)
   Genes: WP_062558143.1 or WP_062559281.1